Organism: Postia placenta MAD-698-R-SB12. Proteins placed by automatic annotation (unreviewed entries).

Sub-pathway: acetoacetyl-CoA from succinyl-CoA
Step 1 of 1: 3-oxoacid CoA-transferase (EC 2.8.3.5). Genes: POSPLADRAFT_1053897 (A0A1X6N9D9), POSPLADRAFT_1178767 (A0A1X6N9T9)
  a 3-oxo acid + succinyl-CoA = a 3-oxoacyl-CoA + succinate [RHEA:24564]

Pathway: succinyl-CoA degradation (ketone metabolism) in Postia placenta MAD-698-R-SB12.
